Organism: Phytohabitans flavus. Proteins placed by automatic annotation (unreviewed entries).

Sub-pathway: N-formimidoyl-L-glutamate from L-histidine
Step 1 of 3: histidine ammonia-lyase (EC 4.3.1.3). Genes: hutH_2 (Pflav_060610, A0A6F8Y104)
  L-histidine = trans-urocanate + NH4(+) [RHEA:21232]
Step 2 of 3: urocanate hydratase (EC 4.2.1.49). Genes: hutU (Pflav_060560, A0A6F8Y0L6)
  4-imidazolone-5-propanoate = trans-urocanate + H2O [RHEA:13101]
Step 3 of 3: imidazolonepropionase (EC 3.5.2.7). Genes: hutI (Pflav_060600, A0A6F8Y0R2)
  4-imidazolone-5-propanoate + H2O = N-formimidoyl-L-glutamate [RHEA:23660]

Pathway: L-histidine degradation into L-glutamate (amino-acid degradation) in Phytohabitans flavus.
